Organism: Cedecea neteri SSMD04, genome GCF_000757825.1 (Gammaproteobacteria); 10 of 11 orthologous groups of one pathway present.

- Cdd, Cytidine deaminase (COG0295; EC 3.5.4.5): JT31_RS19600 (WP_038481119.1, 295 aa)
  (1) cytidine + H2O + H(+) = uridine + NH4(+). (2) 2'-deoxycytidine + H2O + H(+) = 2'-deoxyuridine + NH4(+)
- SsnA, Cytosine deaminase (COG0402; EC 3.5.4.1): JT31_RS01235 (WP_162473301.1, 442 aa), JT31_RS06945 (WP_038474954.1, 461 aa), JT31_RS13780 (WP_038478137.1, 432 aa), JT31_RS22040 (WP_038482249.1, 455 aa)
  cytosine + H2O + H(+) = uracil + NH4(+)
- Upp, Uracil phosphoribosyltransferase (COG0035; EC 2.4.2.9): JT31_RS17620 (WP_038480095.1, 208 aa)
  UMP + diphosphate = 5-phospho-alpha-D-ribose 1-diphosphate + uracil
- Udk, Uridine kinase (COG0572; EC 2.7.1.48): JT31_RS19955 (WP_038483361.1, 213 aa)
  (1) uridine + ATP = UMP + ADP + H(+). (2) cytidine + ATP = CMP + ADP + H(+)
- DeoA, Thymidine phosphorylase (COG0213; EC 2.4.2.4): JT31_RS09035 (WP_038475781.1, 440 aa)
  thymidine + phosphate = 2-deoxy-alpha-D-ribose 1-phosphate + thymine
- NrdB, Ribonucleotide reductase beta subunit (COG0208; EC 1.17.4.1): JT31_RS16640 (WP_255483317.1, 365 aa), JT31_RS19275 (WP_038480950.1, 376 aa)
  a 2'-deoxyribonucleoside 5'-diphosphate + [thioredoxin]-disulfide + H2O = a ribonucleoside 5'-diphosphate + [thioredoxin]-dithiol
- NrdA, Ribonucleotide reductase alpha subunit (COG0209; EC 1.17.4.1): JT31_RS16645 (WP_038479577.1, 714 aa), JT31_RS19280 (WP_038480953.1, 761 aa)
  a 2'-deoxyribonucleoside 5'-diphosphate + [thioredoxin]-disulfide + H2O = a ribonucleoside 5'-diphosphate + [thioredoxin]-dithiol
- Tdk, Thymidine kinase (COG1435; EC 2.7.1.21): JT31_RS22505 (WP_038482482.1, 201 aa)
  thymidine + ATP = dTMP + ADP + H(+)
- Udp, Uridine phosphorylase (COG2820; EC 2.4.2.3): JT31_RS11230 (WP_038476839.1, 253 aa), JT31_RS15040 (WP_038478733.1, 248 aa)
  uridine + phosphate = alpha-D-ribose 1-phosphate + uracil
- URH1, Pyrimidine-specific ribonucleoside hydrolase (COG1957; EC 3.2.2.8): JT31_RS08815 (WP_038482961.1, 305 aa), JT31_RS12885 (WP_038477643.1, 327 aa)
  a pyrimidine ribonucleoside + H2O = a pyrimidine nucleobase + D-ribose
Not found in this genome: PyrR (COG2065)

Pathway or system: Pyrimidine salvage.
